NAD(+) biosynthesis in Paenirhodobacter enshiensis

Class: Cofactor biosynthesis. Proteins placed by automatic annotation (unreviewed entries).

Sub-pathway: nicotinate D-ribonucleotide from nicotinate
Step 1 of 1: nicotinate phosphoribosyltransferase (EC 6.3.4.21). Genes: pncB (CG50_11665, A0A086Y3L3)
  5-phospho-alpha-D-ribose 1-diphosphate + nicotinate + ATP + H2O = nicotinate beta-D-ribonucleotide + ADP + phosphate + diphosphate [RHEA:36163]

Sub-pathway: deamido-NAD(+) from nicotinate D-ribonucleotide
Step 1 of 1: nicotinate-nucleotide adenylyltransferase (EC 2.7.7.18). Genes: nadD (CG50_14795, A0A086Y1K5)
  nicotinate beta-D-ribonucleotide + ATP + H(+) = deamido-NAD(+) + diphosphate [RHEA:22860]

Sub-pathway: NAD(+) from deamido-NAD(+) (L-Gln route)
Step 1 of 1: NAD(+) synthase (glutamine-hydrolyzing) (EC 6.3.5.1). Genes: nadE (CG50_02600, A0A086XW08)
  deamido-NAD(+) + L-glutamine + ATP + H2O = L-glutamate + AMP + diphosphate + NAD(+) + H(+) [RHEA:24384]
